Pathway: Polyketide sugar unit biosynthesis - Mycobacterium ulcerans
KEGG pathway mul00523
Organism: Mycobacterium ulcerans (Prokaryotes > Bacteria > Actinomycetota > Mycobacterium)
Derived from the reference map by orthology, which does not show that the pathway is active here.
Class: Metabolism > Metabolism of terpenoids and polyketides

## dTDP-L-Rha biosynthesis, Glc-1P => dTDP-L-Rha (module M00793, complete in this genome)
1) D-Glucose 1-phosphate => dTDP-glucose. dTTP + D-Glucose 1-phosphate <=> Diphosphate + dTDP-glucose (R02328, EC 2.7.7.24). Catalysed by glucose-1-phosphate thymidylyltransferase: rmlA (MUL_0568).
2) dTDP-glucose => dTDP-4-oxo-6-deoxy-D-glucose. dTDP-glucose <=> dTDP-4-oxo-6-deoxy-D-glucose + H2O (R06513, EC 4.2.1.46). Catalysed by dTDP-glucose 4,6-dehydratase: rmlB (MUL_0840).
3) dTDP-4-oxo-6-deoxy-D-glucose <=> dTDP-4-dehydro-beta-L-rhamnose (R06514, EC 5.1.3.13). Catalysed by dTDP-4-dehydrorhamnose 3,5-epimerase: rmlC (MUL_0839).
4) dTDP-4-dehydro-beta-L-rhamnose => dTDP-L-rhamnose. dTDP-L-rhamnose + NADP+ <=> dTDP-4-dehydro-beta-L-rhamnose + NADPH + H+ (R02777, EC 1.1.1.133). Catalysed by dTDP-4-dehydrorhamnose reductase: rmlD (MUL_2612).

## Further reactions
dTDP-6-deoxy-beta-L-talose <=> dTDP-L-rhamnose (R10279, EC 5.1.3.25). Catalysed by dTDP-L-rhamnose 4-epimerase: galE3 (MUL_0635).

## Compounds on the reference map, across all species
D-Glucose 1-phosphate; dTDP-4-dehydro-beta-L-rhamnose; dTDP-glucose; dTDP-6-deoxy-beta-L-talose; dTDP-L-rhamnose; dTDP-4-amino-4,6-dideoxy-D-glucose; dTDP-D-glucuronate; dTDP-3,4-dioxo-2,6-dideoxy-D-glucose; dTDP-D-fucose; dTDP-4-dimethylamino-4,6-dideoxy-5-C-methyl-D-allose; dTDP-4-oxo-5-C-methyl-L-rhamnose; dTDP-4-amino-4,6-dideoxy-5-C-methyl-D-allose; dTDP-4-oxo-6-deoxy-D-glucose; dTDP-3-oxo-6-deoxy-D-glucose; dTDP-3-oxo-4,6-dideoxy-D-glucose; dTDP-3-amino-3,4,6-trideoxy-D-glucose; dTDP-D-desosamine; dTDP-6-deoxy-D-allose; dTDP-3-methyl-4-oxo-2,6-dideoxy-L-allose; dTDP-L-mycarose; Maltol; dTDP-L-megosamine; dTDP-L-olivose; dTDP-L-oleandrose; dTDP-4-oxo-2,6-dideoxy-D-glucose; dTDP-3-amino-3,6-dideoxy-D-glucose; dTDP-4-oxo-6-deoxy-D-allose; dTDP-4-oxo-2,6-dideoxy-L-mannose; dTDP-4-oxo-2,6-dideoxy-D-allose; dTDP-D-mycaminose; dTDP-3-amino-2,3,6-trideoxy-4-keto-D-glucose; dTDP-5-dimethyl-L-lyxose; dTDP-3-oxo-2,6-dideoxy-D-glucose; dTDP-2,6-dideoxy-D-kanosamine; dTDP-D-angolosamine; dTDP-4-oxo-2,3,6-trideoxy-D-glucose; dTDP-4-amino-2,3,4,6-tetradeoxy-D-glucose; dTDP-D-forosamine; dTDP-3-methyl-4-oxo-2,6-dideoxy-D-glucose; dTDP-3-amino-3,6-dideoxy-alpha-D-galactopyranose; dTDP-3-dimethylamino-3,6-dideoxy-alpha-D-galactopyranose; dTDP-3-dehydro-6-deoxy-alpha-D-galactopyranose; dTDP-3-acetamido-3,6-dideoxy-alpha-D-galactopyranose; dTDP-alpha-D-fucofuranose; dTDP-3-O-methyl-4-oxo-2,6-dideoxy-L-mannose; dTDP-3-N,N-dimethylamino-2,3,6-trideoxy-4-keto-D-glucose; dTDP-3-N,N-dimethylamino-4-oxo-2,3,6-trideoxy-L-allose; dTDP-4-hydroxyamino-4,6-dideoxy-alpha-D-glucose; dTDP-4-deoxy-4-thio-alpha-D-digitoxose; dTDP-3-O-methyl-beta-L-rhamnose; dTDP-4-oxo-alpha-D-xylose; dTDP-4-oxo-2-deoxy-alpha-D-pentos-2-ene; dTDP-4-oxo-2-deoxy-beta-L-xylose; dTDP-4-amino-2,4-dideoxy-beta-L-xylose; dTDP-4-methylamino-2,4-dideoxy-beta-L-xylose; dTDP-4-ethylamino-3-O-methyl-2,4-dideoxy-L-threo-pentopyranose; dTDP-3-methyl-4-oxo-alpha-D-ribopyranose; dTDP-madurosamine

## Modules complete in this genome
dTDP-L-Rha biosynthesis, Glc-1P => dTDP-L-Rha (M00793)

## Related pathways
Novobiocin biosynthesis; Amino sugar and nucleotide sugar metabolism; Streptomycin biosynthesis
